Pathway: Pancreatic secretion - Moschus berezovskii (Chinese forest musk deer)
KEGG pathway mbez04972
Organism: Moschus berezovskii (Chinese forest musk deer) (Eukaryotes > Animals > Mammals > Artiodactyla)
Genes are placed on KEGG's reference pathway by orthology. The organism may not use every step.
Class: Organismal Systems > Digestive system

[Interactions and regulation (reference wiring, genes placed by orthology)]
Acetylcholine activates CHRM3.
CHRM3 activates GNAQ.
GNAQ activates PLCB3 group (PLCB3, PLCB4, PLCB1, PLCB2).
PLCB3 group activates Diacylglycerol and D-myo-Inositol 1,4,5-trisphosphate.
Diacylglycerol activates PRKCA/PRKCB/PRKCG.
D-myo-Inositol 1,4,5-trisphosphate activates ITPR1/ITPR2/ITPR3.
CCK is linked to CCKAR (relation type not given).
CCKAR activates GNAQ.
Calcium cation acts indirectly on KCNQ1.
Calcium cation activates CLCA1 group (CLCA1, CLCA2, CLCA4, 129540368 [CLCA3_4], 129541386 [CLCA3_4]) and KCNMA1.
Cyclic ADP-ribose activates RYR2.
Calcium cation activates RYR2.
Nicotinic acid adenine dinucleotide phosphate activates TPCN2.
SCT is linked to SCTR (relation type not given).
SCTR activates GNAS/129561531 [GNAS].
GNAS/129561531 [GNAS] activates ADCY1 group (ADCY1, ADCY2, ADCY3, ADCY4, ADCY5, ADCY6, ADCY7, ADCY8, ADCY9).
ADCY1 group activates 3',5'-Cyclic AMP.
3',5'-Cyclic AMP indirectly activates KCNMA1 and CFTR.

[Genes]
PLA2G2F (129537646): group IIF secretory phospholipase A2 isoform X1 [K01047; EC 3.1.1.4]
PLA2G2C (129537648): putative inactive group IIC secretory phospholipase A2 isoform X1 [K01047; EC 3.1.1.4]
PLA2G2D (129537649): group IID secretory phospholipase A2 [K01047; EC 3.1.1.4]
PLA2G5 (129537650): phospholipase A2 group V [K01047; EC 3.1.1.4]
PLA2G2E (129537651): group IIE secretory phospholipase A2 [K01047; EC 3.1.1.4]
PLA2G2A (129537652): phospholipase A2, membrane associated [K01047; EC 3.1.1.4]
PLA2G3 (129542734): group 3 secretory phospholipase A2 [K01047; EC 3.1.1.4]
PLA2G1B (129542877): phospholipase A2 [K01047; EC 3.1.1.4]
PLA2G12B (129555727): group XIIB secretory phospholipase A2-like protein [K01047; EC 3.1.1.4]
PLA2G12A (129561895): group XIIA secretory phospholipase A2 [K01047; EC 3.1.1.4]
129564558: group XIIA secretory phospholipase A2 [K01047; EC 3.1.1.4]
129540886: alpha-amylase 2B isoform X1 [K01176; EC 3.2.1.1]
129541726: alpha-amylase 2B-like [K01176; EC 3.2.1.1]
CPB1 (129551204): carboxypeptidase B [K01291; EC 3.4.17.2]
CPB2 (129556597): carboxypeptidase B2 [K01300; EC 3.4.17.20]
129546278: chymotrypsinogen A [K01310; EC 3.4.21.1]
129546279: chymotrypsinogen B [K01310; EC 3.4.21.1]
129547367: chymotrypsinogen B-like [K01310; EC 3.4.21.1]
129552132: serine protease 1-like [K01312; EC 3.4.21.4]
129552133: serine protease 1 [K01312; EC 3.4.21.4]
129552723: anionic trypsin [K01312; EC 3.4.21.4]
129538609: proproteinase E [K01345; EC 3.4.21.70]
129551378: chymotrypsin-like elastase family member 2A [K01346; EC 3.4.21.71]
129540448: sodium/potassium-transporting ATPase subunit alpha-4 [K01539; EC 7.2.2.13]
ATP1A1 (129540728): sodium/potassium-transporting ATPase subunit alpha-1 [K01539; EC 7.2.2.13]
ATP1A2 (129540963): sodium/potassium-transporting ATPase subunit alpha-2 [K01539; EC 7.2.2.13]
ATP1A3 (129547302): sodium/potassium-transporting ATPase subunit alpha-3 [K01539; EC 7.2.2.13]
ATP1B4 (129534854): protein ATP1B4 isoform X1 [K01540]
129536139: sodium\/potassium-transporting ATPase subunit beta-3-like [K01540]
ATP1B2 (129543146): sodium\/potassium-transporting ATPase subunit beta-2 [K01540]
ATP1B3 (129547025): sodium\/potassium-transporting ATPase subunit beta-3 [K01540]
ATP1B1 (129551593): sodium\/potassium-transporting ATPase subunit beta-1 [K01540]
129560121: sodium\/potassium-transporting ATPase subunit beta-3-like [K01540]
PRKCA (129544793): protein kinase C alpha type isoform X1 [K02677; EC 2.7.11.13]
CHRM3 (129555841): muscarinic acetylcholine receptor M3 isoform X1 [K04131]
CCKAR (129561923): cholecystokinin A receptor [K04194]
129541434: Ras-related protein Rap-1A [K04353]
RAP1A (129541813): ras-related protein Rap-1A [K04353]
129539810: ras-related C3 botulinum toxin substrate 1-like [K04392]
RAC1 (129545763): ras-related C3 botulinum toxin substrate 1 isoform X1 [K04392]
129554914: ras-related C3 botulinum toxin substrate 1-like [K04392]
129539448: transforming protein RhoA-like [K04513]
RHOA (129547838): transforming protein RhoA [K04513]
SCTR (129537947): secretin receptor [K04588]
GNAS (129561499): guanine nucleotide-binding protein G(s) subunit alpha isoforms short isoform X1 [K04632]
129561531: neuroendocrine secretory protein 55 [K04632]
GNAQ (129556766): guanine nucleotide-binding protein G(q) subunit alpha [K04634]
KCNQ1 (129548644): potassium voltage-gated channel KQT-like subfamily member 1 [K04926]
KCNMA1 (129555678): calcium-activated potassium channel subunit alpha-1 isoform X1 [K04936]
ITPR1 (129548039): inositol 1,4,5-trisphosphate receptor type 1 [K04958]
ITPR2 (129536224): inositol 1,4,5-trisphosphate receptor type 2 isoform X1 [K04959]
ITPR3 (129543844): inositol 1,4,5-trisphosphate receptor type 3 isoform X1 [K04960]
RYR2 (129555843): ryanodine receptor 2 [K04962]
TRPC1 (129546904): short transient receptor potential channel 1 isoform X1 [K04964]
CLCA1 (129540887): calcium-activated chloride channel regulator 1 [K05027]
CLCA2 (129540513): calcium-activated chloride channel regulator 2 [K05028]
129540368: LOW QUALITY PROTEIN: calcium-activated chloride channel regulator 1-like [K05030]
CLCA4 (129540877): calcium-activated chloride channel regulator 4 [K05030]
129541386: calcium-activated chloride channel regulator 1 [K05030]
CFTR (129552417): cystic fibrosis transmembrane conductance regulator isoform X1 [K05031; EC 5.6.1.6]
CCK (129547632): cholecystokinin [K05226]
SCT (129548403): secretin [K05263]
SLC9A1 (129537871): sodium/hydrogen exchanger 1 [K05742]
ATP2B1 (129536950): plasma membrane calcium-transporting ATPase 1 isoform X1 [K05850; EC 7.2.2.10]
ATP2B2 (129547733): plasma membrane calcium-transporting ATPase 2 isoform X1 [K05850; EC 7.2.2.10]
ATP2B4 (129551784): plasma membrane calcium-transporting ATPase 4 isoform X1 [K05850; EC 7.2.2.10]
ATP2B3 (129564298): plasma membrane calcium-transporting ATPase 3 [K05850; EC 7.2.2.10]
ATP2A3 (129541748): sarcoplasmic/endoplasmic reticulum calcium ATPase 3 isoform X1 [K05853; EC 7.2.2.10]
ATP2A2 (129542629): sarcoplasmic/endoplasmic reticulum calcium ATPase 2 isoform X1 [K05853; EC 7.2.2.10]
ATP2A1 (129545483): sarcoplasmic/endoplasmic reticulum calcium ATPase 1 [K05853; EC 7.2.2.10]
PLCB3 (129548814): 1-phosphatidylinositol 4,5-bisphosphate phosphodiesterase beta-3 isoform X1 [K05858; EC 3.1.4.11]
PLCB4 (129556526): 1-phosphatidylinositol 4,5-bisphosphate phosphodiesterase beta-4 isoform X1 [K05858; EC 3.1.4.11]
PLCB1 (129556560): 1-phosphatidylinositol 4,5-bisphosphate phosphodiesterase beta-1 isoform X1 [K05858; EC 3.1.4.11]
PLCB2 (129563187): 1-phosphatidylinositol 4,5-bisphosphate phosphodiesterase beta-2 isoform X1 [K05858; EC 3.1.4.11]
RAP1B (129537257): ras-related protein Rap-1b [K07836]
129555149: ras-related protein Rab-3D-like [K07884]
RAB3D (129559066): ras-related protein Rab-3D [K07884]
RAB27B (129549867): ras-related protein Rab-27B isoform X1 [K07886]
RAB8A (129559033): ras-related protein Rab-8A [K07901]
RAB11A (129562529): ras-related protein Rab-11A [K07904]
ADCY1 (129552085): adenylate cyclase type 1 [K08041; EC 4.6.1.1]
ADCY2 (129553378): adenylate cyclase type 2 [K08042; EC 4.6.1.1]
ADCY3 (129539229): adenylate cyclase type 3 [K08043; EC 4.6.1.1]
ADCY4 (129562463): adenylate cyclase type 4 [K08044; EC 4.6.1.1]
ADCY5 (129536585): adenylate cyclase type 5 [K08045; EC 4.6.1.1]
ADCY6 (129535859): adenylate cyclase type 6 isoform X1 [K08046; EC 4.6.1.1]
ADCY7 (129547117): adenylate cyclase type 7 isoform X1 [K08047; EC 4.6.1.1]
ADCY8 (129560440): adenylate cyclase type 8 [K08048; EC 4.6.1.1]
ADCY9 (129545325): adenylate cyclase type 9 [K08049; EC 4.6.1.1]
CPA1 (129552110): carboxypeptidase A1 [K08779; EC 3.4.17.1]
CPA3 (129551199): mast cell carboxypeptidase A [K08780; EC 3.4.17.1]
SLC12A2 (129558061): solute carrier family 12 (sodium/potassium/chloride transporter), member 2 [K10951]
CEL (129539544): LOW QUALITY PROTEIN: bile salt-activated lipase [K12298; EC 3.1.1.3, 3.1.1.13]
SLC4A4 (129561966): solute carrier family 4 (sodium bicarbonate cotransporter), member 4 [K13575]
SLC4A2 (129552785): solute carrier family 4 (anion exchanger), member 2 [K13855]
PNLIP (129555951): pancreatic triacylglycerol lipase [K14073; EC 3.1.1.3]
PNLIPRP1 (129555949): LOW QUALITY PROTEIN: inactive pancreatic lipase-related protein 1 [K14074; EC 3.1.1.3]
129555948: pancreatic lipase-related protein 2 [K14075; EC 3.1.1.3]
TPCN2 (129548667): two pore calcium channel protein 2 [K14077]
SLC26A3 (129552401): solute carrier family 26 (chloride anion exchanger), member 3 [K14078]
CA2 (129560394): carbonic anhydrase 2 [K18245; EC 4.2.1.1]
PRKCB (129545462): protein kinase C beta type isoform X1 [K19662; EC 2.7.11.13]
PRKCG (129546400): protein kinase C gamma type [K19663; EC 2.7.11.13]
